TRNA-queuosine biosynthesis in Mucilaginibacter limnophilus

Class: tRNA modification. Proteins placed by automatic annotation (unreviewed entries).

Member: tRNA-guanosine(34) preQ1 transglycosylase (EC 2.4.2.29). Genes: tgt (EOD41_18560, A0A437MKD8)
  7-aminomethyl-7-carbaguanine + guanosine(34) in tRNA = 7-aminomethyl-7-carbaguanosine(34) in tRNA + guanine [RHEA:24104]
Member: S-adenosylmethionine:tRNA ribosyltransferase-isomerase (EC 2.4.99.17). Genes: queA (EOD41_18270, A0A3S2UJN5)
  7-aminomethyl-7-carbaguanosine(34) in tRNA + S-adenosyl-L-methionine = epoxyqueuosine(34) in tRNA + adenine + L-methionine + 2 H(+) [RHEA:32155]
Member: epoxyqueuosine reductase (EC 1.17.99.6). Genes: queG (EOD41_04040, A0A3S3TKH2)
  epoxyqueuosine(34) in tRNA + AH2 = queuosine(34) in tRNA + A + H2O [RHEA:32159]
